L-serine biosynthesis in Puccinia sorghi

Class: Amino-acid biosynthesis. Proteins placed by automatic annotation (unreviewed entries).

Sub-pathway: L-serine from 3-phospho-D-glycerate
Step 2 of 3: phosphoserine transaminase (EC 2.6.1.52). Genes: VP01_329g3 (A0A0L6UXJ2)
  O-phospho-L-serine + 2-oxoglutarate = 3-phosphooxypyruvate + L-glutamate [RHEA:14329]
  4-(phosphooxy)-L-threonine + 2-oxoglutarate = (R)-3-hydroxy-2-oxo-4-phosphooxybutanoate + L-glutamate [RHEA:16573]
